Hormone signaling, transport, and metabolism

Organism: Phaseolus vulgaris
Source: Plant Reactome R-PVU-2744341

Inferred computationally, by protein orthology, from the curated rice pathway; names of forms and residue numbers follow that pathway's proteins.

Part of: Metabolism and regulation
Contains the pathways:
- Strigolactone biosynthesis (followed by: Strigolactone signaling)
- Strigolactone signaling
- IAA biosynthesis I
- IAA biosynthesis II
- IAA biosynthesis VI (via indole-3-acetamide)
- Brassinosteroid biosynthesis II
- Trans-zeatin biosynthesis
- Cytokinins 7-N-glucoside biosynthesis
- Cytokinins 9-N-glucoside biosynthesis
- Cytokinins-O-glucoside biosynthesis
- Jasmonic acid biosynthesis
- Jasmonic acid signaling
- GA12 biosynthesis
- Gibberellin biosynthesis I (non C-3, non C-13 hydroxylation)
- Gibberellin biosynthesis II (early C-3 hydroxylation)
- Gibberellin biosynthesis III (early C-13 hydroxylation)
- ABA biosynthesis and mediated signaling
- Abscisic acid homeostasis
- Ethylene biosynthesis and signaling
- Brassinosteroid signaling
- Gibberellin signaling
- Salicylic acid signaling
- Auxin signalling
- Auxin transport

Members (sub-pathways included) (290): AAS, ACS7, AFP1, AFP3, AMI1, ARF1, ARF17, ARF2, ATBCAT-5, BEH4, BIM1, BSK1, BSK2, BSL1, BZR1, CCD8, CER10, CYP735A2, D27, DET2, EFE, EIR1, GA3, GID1C, IAA11, IAA16, IAA31, IDD5, ILL3, LOC137805988, LOC137806061, LOC137806078, LOC137806264, LOC137806291, LOC137806643, LOC137806672, LOC137806739, LOC137807150, LOC137807176, LOC137807177, LOC137807202, LOC137807302, LOC137807352, LOC137807841, LOC137807902, LOC137807909, LOC137807979, LOC137808198, LOC137808549, LOC137808686, LOC137808726, LOC137808738, LOC137808759, LOC137810015, LOC137810141, LOC137810413, LOC137810465, LOC137810474, LOC137810515, LOC137810556, LOC137810698, LOC137810822, LOC137811044, LOC137811062, LOC137811170, LOC137811444, LOC137811590, LOC137811646, LOC137811977, LOC137812044, LOC137812103, LOC137812149, LOC137812183, LOC137812501, LOC137812671, LOC137812859, LOC137812924, LOC137813006, LOC137813046, LOC137813069, LOC137813585, LOC137813630, LOC137813954, LOC137813967, LOC137814172, LOC137814180, LOC137814261, LOC137814325, LOC137814698, LOC137814824, LOC137814924, LOC137815010, LOC137815034, LOC137815046, LOC137815057, LOC137815082, LOC137815217, LOC137815419, LOC137816208, LOC137816246, LOC137816362, LOC137816433, LOC137816552, LOC137816648, LOC137816664, LOC137816695, LOC137816696, LOC137816971, LOC137817504, LOC137818140, LOC137818162, LOC137818333, LOC137818345, LOC137818381, LOC137818384, LOC137818668, LOC137818871, LOC137819062, LOC137819070, LOC137819292, LOC137819432, LOC137819433, LOC137819453, LOC137819577, LOC137819626, LOC137819639, LOC137819701, LOC137820015, LOC137820186, LOC137820244, LOC137820334, LOC137820422, LOC137820567, LOC137820666, LOC137820989, LOC137821031, LOC137821041, LOC137821053, LOC137821123, LOC137821163, LOC137821326, LOC137821542, LOC137821948, LOC137821997, LOC137822586, LOC137822875, LOC137822918, LOC137823102, LOC137823322, LOC137823350, LOC137823373, LOC137823412, LOC137823413, LOC137823426, LOC137823445, LOC137823464, LOC137823583, LOC137823788, LOC137823912, LOC137824110, LOC137824381, LOC137825505, LOC137825507, LOC137826058, LOC137826067, LOC137826196, LOC137826723, LOC137826806, LOC137827291, LOC137827479, LOC137827686, LOC137827701, LOC137827713, LOC137828136, LOC137828181, LOC137828312, LOC137828361, LOC137828438, LOC137828556, LOC137828804, LOC137828884, LOC137828995, LOC137829644, LOC137829669, LOC137829778, LOC137829816, LOC137829996, LOC137829997, LOC137830057, LOC137830152, LOC137830172, LOC137830384, LOC137830671, LOC137830702, LOC137830934, LOC137831086, LOC137831476, LOC137831615, LOC137831675, LOC137831831, LOC137831835, LOC137831836, LOC137831884, LOC137831910, LOC137831988, LOC137831989, LOC137832051, LOC137832185, LOC137832373, LOC137832408, LOC137832547, LOC137832581, LOC137832651, LOC137833002, LOC137833099, LOC137833277, LOC137833497, LOC137834458, LOC137834459, LOC137834584, LOC137834763, LOC137834822, LOC137835379, LOC137835384, LOC137835590, LOC137835723, LOC137835846, LOC137835868, LOC137835912, LOC137835947, LOC137836059, LOC137836074, LOC137836875, LOC137837145, LOC137837277, LOC137837494, LOC137837495, LOC137837895, LOC137837943, LOC137837999, LOC137838074, LOC137838138, LOC137838146, LOX3, MAX2, MP, NCED3, NINJA, NPR3, OST1, PAP2, PHAVU_001G160300g, PHAVU_001G2166000g, PHAVU_001G2166001g, PHAVU_002G141500g, PHAVU_002G313200g, PHAVU_003G040500g, PHAVU_003G106200g, PHAVU_005G031600g, PHAVU_005G1617000g, PHAVU_005G1617001g, PHAVU_006G0788000g, PHAVU_006G1745000g, PHAVU_007G123000g, PHAVU_007G175900g, PHAVU_007G198800g, PHAVU_008G078600g, PHAVU_008G141600g, PHAVU_009G056800g, PHAVU_009G1272001g, PHAVU_009G154000g, PHAVU_009G172000g, PHAVU_009G210900g, PHAVU_009G234000g, PHAVU_010G051200g, PHAVU_010G142700g, PHAVU_011G0937001g, PHAVU_011G164500g, PHAVU_011G1776000g, PHAVU_011G1818001g, PIN5, PLA2-ALPHA, PP2A-4, RAD51, SNRK2.3, SPL9, SSN2, TGA9, WRKY11, YSL3